Thyroid cancer - Nannospalax galili (Upper Galilee mountains blind mole rat)
KEGG pathway ngi05216
Organism: Nannospalax galili (Upper Galilee mountains blind mole rat) (Eukaryotes > Animals > Mammals > Rodents)
Derived from the reference map by orthology, which does not show that the pathway is active here.
Class: Human Diseases > Cancer: specific types

Thyroid cancer is the most common endocrine malignancy and accounts for the majority of endocrine cancer- related deaths each year. More than 95% of thyroid carcinomas are derived from follicular cells. Their behavior varies from the indolent growing, well-differentiated papillary and follicular carcinomas (PTC and FTC, respectively) to the extremely aggressive undifferentiated carcinoma (UC). Somatic rearrangements of RET and TRK are almost exclusively found in PTC and may be found in early stages. The most distinctive molecular features of FTC are the prominence of aneuploidy and the high prevalence of RAS mutations and PAX8-PPAR{gamma} rearrangements. p53 seems to play a crucial role in the dedifferentiation process of thyroid carcinoma.

## Interactions and regulation (reference wiring, genes placed by orthology)
  Key: -> activation, -| inhibition, => induced expression, =| repressed expression, --- binding, -+- dissociation, ..> indirect effect, -/- lost interaction, ... state change.
  Ret/Ccdc6/Ncoa4 ..> Hras/Kras/Nras
  Hras/Kras/Nras -> Braf
  Braf -> Map2k1/Map2k2 (phosphorylation)
  Map2k1/Map2k2 -> Mapk1/Mapk3 (phosphorylation)
  Ntrk1 group (Ntrk1, Tpm3, Tpr, Tfg) ..> Hras/Kras/Nras
  Pparg/Pax8 --- Rxra/Rxrb/Rxrg
  Tp53 -/- Cdkn1a; Gadd45b/Gadd45a/Gadd45g; Bax; Bak1; Ddb2; Polk
  Ctnnb1 -+- Cdh1
  Ctnnb1 -> Tcf7 group (Tcf7, Tcf7l1, Tcf7l2, Lef1)
  Tcf7 group => Myc; Ccnd1

## Genes
  Ret (103733801): ret proto-oncogene [K05126; EC 2.7.10.1]
  Ccdc6 (103746557): coiled-coil domain containing 6 [K09288]
  Ncoa4 (103735006): nuclear receptor coactivator 4 [K09289]
  Ntrk1 (103750263): neurotrophic receptor tyrosine kinase 1 [K03176; EC 2.7.10.1]
  Tpm3 (103751563): tropomyosin 3 [K09290]
  Tpr (103726654): translocated promoter region, nuclear basket protein [K09291]
  Tfg (103746345): TRK-fused gene [K09292]
  Hras (103751075): HRas proto-oncogene, GTPase [K02833]
  Nras (103734938): neuroblastoma RAS viral oncogene homolog [K07828]
  Kras (103736717): KRAS proto-oncogene, GTPase [K07827]
  Braf (103726107): B-Raf proto-oncogene, serine/threonine kinase [K04365; EC 2.7.11.1]
  Map2k1 (103736801): mitogen-activated protein kinase kinase 1 [K04368; EC 2.7.12.2]
  Map2k2 (103737276): mitogen-activated protein kinase kinase 2 [K04369; EC 2.7.12.2]
  Mapk1 (103741442): mitogen-activated protein kinase 1 [K04371; EC 2.7.11.24]
  Mapk3 (103726390): mitogen-activated protein kinase 3 [K04371; EC 2.7.11.24]
  Pax8 (103750879): paired box 8 [K09293]
  Pparg (103751484): peroxisome proliferator activated receptor gamma [K08530]
  Rxra (103742823): retinoid X receptor alpha [K08524]
  Rxrb (103739713): retinoid X receptor beta [K08525]
  Rxrg (103746119): retinoid X receptor gamma [K08526]
  Tp53 (103752115): tumor protein p53 [K04451]
  Cdkn1a (103739652): cyclin dependent kinase inhibitor 1A [K06625]
  Gadd45b (103737285): growth arrest and DNA damage inducible beta [K04402]
  Gadd45a (103743354): growth arrest and DNA damage inducible alpha [K04402]
  Gadd45g (103751225): growth arrest and DNA damage inducible gamma [K04402]
  Bax (103743639): BCL2 associated X, apoptosis regulator [K02159]
  Bak1 (103739733): BCL2 antagonist/killer 1 [K14021]
  Ddb2 (103742505): damage specific DNA binding protein 2 [K10140]
  Polk (103736569): DNA polymerase kappa [K03511; EC 2.7.7.7]
  Cdh1 (103734864): cadherin 1 [K05689]
  Ctnnb1 (103747127): catenin beta 1 [K02105]
  Tcf7 (103729786): transcription factor 7 (T-cell specific, HMG-box) [K02620]
  Tcf7l1 (103739783): transcription factor 7 like 1 [K04490]
  Tcf7l2 (103731749): transcription factor 7 like 2 [K04491]
  Lef1 (103742515): lymphoid enhancer binding factor 1 [K04492]
  Myc (103743920): v-myc avian myelocytomatosis viral oncogene homolog [K04377]
  Ccnd1 (103751498): cyclin D1 [K04503]

## Related pathways
  PPAR signaling pathway; MAPK signaling pathway; p53 signaling pathway; Wnt signaling pathway; Adherens junction
